UDP-alpha-D-xylose biosynthesis in Devosia soli

Class: Nucleotide-sugar biosynthesis. Proteins placed by automatic annotation (unreviewed entries).

Other members. Genes: GGR20_002624 (A0A7W6INR9)
